Organism: Arabis alpina
Source: PlantRegMap
Method: promoter motif matches that lie in conserved elements or pass the FunTFBS conservation filter

Targets with a functional binding site (FunTFBS) (432):
AALP_AA1G020000, AALP_AA1G021500, AALP_AA1G024300, AALP_AA1G040800, AALP_AA1G046000, AALP_AA1G058600, AALP_AA1G066200, AALP_AA1G118200, AALP_AA1G120400, AALP_AA1G124600, AALP_AA1G128600, AALP_AA1G149600, AALP_AA1G154400, AALP_AA1G158100, AALP_AA1G158200, AALP_AA1G158800, AALP_AA1G167900, AALP_AA1G168900, AALP_AA1G169300, AALP_AA1G173700, AALP_AA1G174400, AALP_AA1G175600, AALP_AA1G187000, AALP_AA1G196800, AALP_AA1G197800,
AALP_AA1G198800, AALP_AA1G202300, AALP_AA1G204700, AALP_AA1G204800, AALP_AA1G206600, AALP_AA1G209200, AALP_AA1G210200, AALP_AA1G220200, AALP_AA1G221600, AALP_AA1G258100, AALP_AA1G258400, AALP_AA1G258500, AALP_AA1G277600, AALP_AA1G281600, AALP_AA1G282900, AALP_AA1G306900, AALP_AA1G318600, AALP_AA1G324600, AALP_AA1G330200, AALP_AA1G339900, AALP_AA1G342000, AALP_AA1G342100, AALP_AA2G011000, AALP_AA2G022600, AALP_AA2G023900,
AALP_AA2G025100, AALP_AA2G029300, AALP_AA2G032000, AALP_AA2G036700, AALP_AA2G049200, AALP_AA2G055200, AALP_AA2G061000, AALP_AA2G063000, AALP_AA2G065000, AALP_AA2G066600, AALP_AA2G074800, AALP_AA2G082400, AALP_AA2G083700, AALP_AA2G084000, AALP_AA2G097600, AALP_AA2G111600, AALP_AA2G116500, AALP_AA2G121200, AALP_AA2G131400, AALP_AA2G142800, AALP_AA2G145400, AALP_AA2G148900, AALP_AA2G149000, AALP_AA2G158200, AALP_AA2G161000,
AALP_AA2G177100, AALP_AA2G181300, AALP_AA2G199000, AALP_AA2G204300, AALP_AA2G207800, AALP_AA2G235600, AALP_AA2G249000, AALP_AA2G256600, AALP_AA2G257200, AALP_AA3G007800, AALP_AA3G009700, AALP_AA3G036900, AALP_AA3G039000, AALP_AA3G039100, AALP_AA3G042600, AALP_AA3G048500, AALP_AA3G049400, AALP_AA3G052700, AALP_AA3G058200, AALP_AA3G063800, AALP_AA3G067200, AALP_AA3G070700, AALP_AA3G076800, AALP_AA3G076900, AALP_AA3G077700,
AALP_AA3G080600, AALP_AA3G086300, AALP_AA3G092000, AALP_AA3G092800, AALP_AA3G097000, AALP_AA3G104000, AALP_AA3G104100, AALP_AA3G105800, AALP_AA3G114400, AALP_AA3G115800, AALP_AA3G115900, AALP_AA3G121000, AALP_AA3G128400, AALP_AA3G128900, AALP_AA3G130600, AALP_AA3G135700, AALP_AA3G157000, AALP_AA3G162700, AALP_AA3G162800, AALP_AA3G165200, AALP_AA3G170900, AALP_AA3G171400, AALP_AA3G192600, AALP_AA3G192700, AALP_AA3G211500,
AALP_AA3G213100, AALP_AA3G215300, AALP_AA3G223900, AALP_AA3G226900, AALP_AA3G230900, AALP_AA3G240300, AALP_AA3G242300, AALP_AA3G242400, AALP_AA3G271300, AALP_AA3G274900, AALP_AA3G280000, AALP_AA3G286400, AALP_AA3G318600, AALP_AA3G322000, AALP_AA3G332200, AALP_AA3G337000, AALP_AA3G340400, AALP_AA3G347600, AALP_AA3G347700, AALP_AA3G360000, AALP_AA4G000200, AALP_AA4G001500, AALP_AA4G002100, AALP_AA4G022700, AALP_AA4G025200,
AALP_AA4G026700, AALP_AA4G035600, AALP_AA4G037800, AALP_AA4G041000, AALP_AA4G047800, AALP_AA4G051400, AALP_AA4G056900, AALP_AA4G059200, AALP_AA4G064000, AALP_AA4G093200, AALP_AA4G099600, AALP_AA4G108900, AALP_AA4G128700, AALP_AA4G131900, AALP_AA4G135800, AALP_AA4G147100, AALP_AA4G147200, AALP_AA4G159100, AALP_AA4G160200, AALP_AA4G163800, AALP_AA4G168300, AALP_AA4G188400, AALP_AA4G189800, AALP_AA4G204400, AALP_AA4G204500,
AALP_AA4G206900, AALP_AA4G215700, AALP_AA4G220500, AALP_AA4G231200, AALP_AA4G244400, AALP_AA4G247600, AALP_AA4G258900, AALP_AA4G262500, AALP_AA4G269200, AALP_AA5G000100, AALP_AA5G000200, AALP_AA5G002300, AALP_AA5G004100, AALP_AA5G007200, AALP_AA5G013400, AALP_AA5G032700, AALP_AA5G033300, AALP_AA5G036000, AALP_AA5G037300, AALP_AA5G042400, AALP_AA5G042700, AALP_AA5G062100, AALP_AA5G068000, AALP_AA5G068700, AALP_AA5G086100,
AALP_AA5G091500, AALP_AA5G093600, AALP_AA5G097600, AALP_AA5G101600, AALP_AA5G124000, AALP_AA5G124100, AALP_AA5G134100, AALP_AA5G139700, AALP_AA5G146300, AALP_AA5G152500, AALP_AA5G152900, AALP_AA5G158100, AALP_AA5G159800, AALP_AA5G165600, AALP_AA5G165700, AALP_AA5G165900, AALP_AA5G171700, AALP_AA5G172200, AALP_AA5G194600, AALP_AA5G195500, AALP_AA5G201800, AALP_AA5G201900, AALP_AA5G202300, AALP_AA5G205800, AALP_AA5G216900,
AALP_AA5G217000, AALP_AA5G221600, AALP_AA5G230400, AALP_AA5G234500, AALP_AA5G247500, AALP_AA5G249400, AALP_AA5G254400, AALP_AA5G258900, AALP_AA5G279700, AALP_AA5G282800, AALP_AA5G287500, AALP_AA5G291900, AALP_AA5G292800, AALP_AA5G293500, AALP_AA6G013400, AALP_AA6G022700, AALP_AA6G025300, AALP_AA6G025500, AALP_AA6G049700, AALP_AA6G075000, AALP_AA6G080500, AALP_AA6G097600, AALP_AA6G111400, AALP_AA6G113200, AALP_AA6G118400,
AALP_AA6G118600, AALP_AA6G136100, AALP_AA6G139100, AALP_AA6G150500, AALP_AA6G164800, AALP_AA6G173400, AALP_AA6G185400, AALP_AA6G192300, AALP_AA6G197600, AALP_AA6G202500, AALP_AA6G214300, AALP_AA6G222800, AALP_AA6G230800, AALP_AA6G236200, AALP_AA6G250900, AALP_AA6G274700, AALP_AA6G288800, AALP_AA6G291500, AALP_AA6G291900, AALP_AA6G297400, AALP_AA6G301200, AALP_AA6G312900, AALP_AA6G330600, AALP_AA6G349300, AALP_AA7G001400,
AALP_AA7G022200, AALP_AA7G034300, AALP_AA7G036400, AALP_AA7G036800, AALP_AA7G041000, AALP_AA7G056800, AALP_AA7G068200, AALP_AA7G068300, AALP_AA7G071500, AALP_AA7G075300, AALP_AA7G077200, AALP_AA7G085100, AALP_AA7G088300, AALP_AA7G092700, AALP_AA7G093900, AALP_AA7G095700, AALP_AA7G098000, AALP_AA7G115000, AALP_AA7G118900, AALP_AA7G134300, AALP_AA7G142100, AALP_AA7G143100, AALP_AA7G143200, AALP_AA7G146100, AALP_AA7G149700,
AALP_AA7G153800, AALP_AA7G163100, AALP_AA7G178600, AALP_AA7G182500, AALP_AA7G213800, AALP_AA7G218000, AALP_AA7G229900, AALP_AA7G237700, AALP_AA7G243500, AALP_AA7G253200, AALP_AA7G253500, AALP_AA7G257400, AALP_AA7G258900, AALP_AA7G259900, AALP_AA7G266400, AALP_AA7G269800, AALP_AA7G273800, AALP_AA8G009600, AALP_AA8G013900, AALP_AA8G031600, AALP_AA8G041900, AALP_AA8G048200, AALP_AA8G050500, AALP_AA8G050700, AALP_AA8G076800,
AALP_AA8G077100, AALP_AA8G082700, AALP_AA8G085900, AALP_AA8G087500, AALP_AA8G088600, AALP_AA8G090100, AALP_AA8G090400, AALP_AA8G090600, AALP_AA8G093700, AALP_AA8G094200, AALP_AA8G102000, AALP_AA8G107100, AALP_AA8G124700, AALP_AA8G138700, AALP_AA8G140400, AALP_AA8G140500, AALP_AA8G145700, AALP_AA8G157000, AALP_AA8G162900, AALP_AA8G182600, AALP_AA8G183600, AALP_AA8G187500, AALP_AA8G188500, AALP_AA8G190100, AALP_AA8G191600,
AALP_AA8G201300, AALP_AA8G203300, AALP_AA8G229200, AALP_AA8G232100, AALP_AA8G238600, AALP_AA8G249000, AALP_AA8G253900, AALP_AA8G254000, AALP_AA8G257700, AALP_AA8G277600, AALP_AA8G283600, AALP_AA8G285000, AALP_AA8G285500, AALP_AA8G293200, AALP_AA8G300500, AALP_AA8G306300, AALP_AA8G314300, AALP_AA8G316200, AALP_AA8G321900, AALP_AA8G323500, AALP_AA8G329800, AALP_AA8G337300, AALP_AA8G337700, AALP_AA8G340900, AALP_AA8G342900,
AALP_AA8G344800, AALP_AA8G346600, AALP_AA8G346900, AALP_AA8G348700, AALP_AA8G359500, AALP_AA8G364500, AALP_AA8G365300, AALP_AA8G365500, AALP_AA8G374000, AALP_AA8G374400, AALP_AA8G374700, AALP_AA8G382300, AALP_AA8G405600, AALP_AA8G410200, AALP_AA8G417300, AALP_AA8G432900, AALP_AA8G437300, AALP_AA8G443900, AALP_AA8G445800, AALP_AA8G450600, AALP_AA8G457100, AALP_AA8G461700, AALP_AA8G461800, AALP_AA8G472400, AALP_AA8G475500,
AALP_AA8G485700, AALP_AA8G486000, AALP_AA8G488700, AALP_AA8G497000, AALP_AA8G502700, AALP_AA8G503500, AALP_AA8G511800, AALP_AA8G512000, AALP_AA8G512500, AALP_AAs39757U000300, AALP_AAs41313U000200, AALP_AAs41740U000200, AALP_AAs42393U000600, AALP_AAs43532U000100, AALP_AAs44665U000100, AALP_AAs48252U001200, AALP_AAs48615U000200, AALP_AAs55560U001500, AALP_AAs57561U000200, AALP_AAs60946U000300, AALP_AAs61025U000300, AALP_AAs61551U000500, AALP_AAs61625U000200, AALP_AAs62112U000300, AALP_AAs62519U000200,
AALP_AAs64694U000300, AALP_AAs66306U000100, AALP_AAs73735U000200, AALP_AAs73797U000400, AALP_AAs74153U000300, MLO, TOP6A

Targets with a motif in a conserved element (1014):
AALP_AA6G191500, AALP_AA1G125800, AALP_AA3G107100, AALP_AA7G136900, AALP_AA8G507400, AALP_AA3G170500, AALP_AA1G030100, AALP_AA6G148200, AALP_AA8G179700, AALP_AA5G236300, AALP_AA1G174600, AALP_AA2G199200, AALP_AA1G258200, AALP_AA8G222500, AALP_AA1G187500, AALP_AA2G051600, AALP_AA8G432300, AALP_AA1G324500, AALP_AA8G503800, AALP_AA2G091800, AALP_AA3G329800, AALP_AA7G012900, AALP_AA8G477900, AALP_AA5G215600, AALP_AA8G403600,
AALP_AA1G193600, AALP_AA8G480500, AALP_AA8G092900, AALP_AA8G097700, AALP_AA4G233100, AALP_AA1G339800, AALP_AA1G294300, AALP_AA6G259000, AALP_AA5G018400, AALP_AA6G203500, AALP_AA8G000300, AALP_AA5G114400, AALP_AA2G017800, AALP_AA3G124100, AALP_AA1G254200, AALP_AA1G180800, AALP_AA3G146600, AALP_AA8G170600, AALP_AA8G396100, AALP_AA5G130500, AALP_AA3G323300, AALP_AA6G058300, AALP_AA2G237000, AALP_AA4G254200, AALP_AA4G135400,
AALP_AA3G174800, AALP_AA4G223300, AALP_AA3G051400, AALP_AA6G116300, AALP_AA4G082100, AALP_AA5G114800, AALP_AA1G171800, AALP_AA5G097800, AALP_AA1G115700, AALP_AA6G251500, AALP_AA2G189400, AALP_AA4G029800, AALP_AA7G266700, AALP_AA6G040100, AALP_AA6G169000, AALP_AA6G003500, AALP_AA8G493200, AALP_AA8G045200, AALP_AA6G058000, AALP_AA6G154300, AALP_AA3G362300, AALP_AA2G046200, AALP_AA7G020300, AALP_AA2G223900, AALP_AA1G295400,
AALP_AA5G067700, AALP_AA4G235700, AALP_AA6G126700, AALP_AA6G337900, AALP_AA1G252200, AALP_AA4G242800, AALP_AA4G223000, AALP_AA1G113200, AALP_AA1G177200, AALP_AA8G488900, AALP_AA8G026200, AALP_AAs58827U000200, AALP_AA8G012200, AALP_AA5G173500, AALP_AA7G002400, AALP_AA7G263500, AALP_AA8G231600, AALP_AA5G097400, AALP_AA4G080700, AALP_AA8G171500, AALP_AA4G232000, AALP_AA1G032800, AALP_AA5G242400, AALP_AA2G085700, AALP_AA4G083400,
AALP_AAs74346U000200, AALP_AA8G165800, AALP_AA3G201500, AALP_AA2G166200, AALP_AA6G293400, AALP_AA4G136200, AALP_AA5G210900, AALP_AA5G230600, AALP_AA3G184700, AALP_AA1G131500, AALP_AA2G035400, AALP_AA3G371000, AALP_AA8G048000, AALP_AA2G079000, AALP_AA8G444000, AALP_AAs74715U000200, AALP_AA8G109100, AALP_AA1G143300, AALP_AA5G242300, AALP_AA1G136100, AALP_AA4G169200, AALP_AA3G125000, AALP_AA3G371800, AALP_AA3G334900, AALP_AA7G014200,
AALP_AA1G200800, AALP_AA4G059700, AALP_AA8G398100, AALP_AA4G120400, AALP_AA3G222600, AALP_AA5G210700, AALP_AA6G269000, AALP_AA3G359200, AALP_AA2G062200, AALP_AA8G200900, AALP_AA8G040200, AALP_AA4G193000, AALP_AA6G353200, AALP_AA7G108600, AALP_AA1G135700, AALP_AA4G242900, AALP_AA4G143900, AALP_AAs68437U000400, AALP_AA4G121400, AALP_AA1G011200, AALP_AA8G337800, AALP_AA1G134000, AALP_AA6G307100, AALP_AA7G027300, AALP_AA3G071400,
AALP_AA4G014700, AALP_AA6G284300, AALP_AA2G182200, AALP_AA4G121600, AALP_AA3G066900, AALP_AA4G262400, AALP_AA8G052600, AALP_AA8G191100, AALP_AA4G103400, AALP_AA7G235400, AALP_AA8G048500, AALP_AA8G511500, AALP_AA7G148900, AALP_AA8G052800, AALP_AA1G137500, AALP_AA8G362500, AALP_AA1G320200, AALP_AA1G188800, AALP_AA4G137000, AALP_AA1G018900, AALP_AA8G334100, AALP_AA7G026500, AALP_AA2G015700, AALP_AA1G005000, AALP_AA7G260600,
AALP_AA1G286200, AALP_AA5G138700, AALP_AA3G308900, AALP_AA8G185600, AALP_AA6G038700, AALP_AA8G337900, AALP_AA7G247500, AALP_AA5G225900, AALP_AA6G170600, AALP_AA8G045500, AALP_AA8G499400, AALP_AA8G462100, AALP_AA2G166800, AALP_AA5G113000, AALP_AA7G150500, AALP_AA8G465200, AALP_AA4G240900, AALP_AA1G177300, AALP_AA4G273000, AALP_AA6G098800, AALP_AA1G032500, AALP_AA8G142500, AALP_AA2G047000, AALP_AAs67877U000100, AALP_AA6G037700,
AALP_AA3G080000, AALP_AA3G270400, AALP_AA4G203900, AALP_AA4G179200, AALP_AA3G054600, AALP_AA8G060700, AALP_AA6G038400, AALP_AA1G260000, AALP_AA4G186200, AALP_AA2G166900, AALP_AA8G017500, AALP_AA5G079900, AALP_AA8G064600, AALP_AA5G033900, AALP_AA7G229100, AALP_AA6G128100, AALP_AA6G040200, AALP_AA3G355200, AALP_AA6G197500, AALP_AA3G279500, AALP_AAs42083U000100, AALP_AA1G342600, AALP_AA4G271000, AALP_AA7G142300, AALP_AA7G255200,
AALP_AA3G083200, AALP_AA5G121400, AALP_AA8G240900, AALP_AA6G292800, AALP_AA8G199000, AALP_AA3G040300, AALP_AA2G073500, AALP_AA6G218300, AALP_AA4G130300, AALP_AA7G101400, AALP_AA4G112300, AALP_AA4G032800, AALP_AA3G357700, AALP_AA1G136000, AALP_AA4G091400, AALP_AA3G170000, AALP_AA3G262800, AALP_AA6G094900, AALP_AA2G121800, AALP_AA8G095700, AALP_AA7G147500, AALP_AA6G020500, AALP_AA3G305100, AALP_AA4G095200, AALP_AA3G257100,
AALP_AA1G073600, AALP_AA6G295000, AALP_AA8G045600, AALP_AA8G202400, AALP_AA8G412600, AALP_AA4G094600, AALP_AA5G219100, AALP_AAs74153U000100, AALP_AA5G214200, AALP_AA6G358300, AALP_AA6G152200, AALP_AA8G360600, AALP_AA3G171200, AALP_AA6G219700, AALP_AA3G377000, AALP_AA6G146800, AALP_AA8G207100, AALP_AA6G188200, AALP_AA1G332300, AALP_AA5G088900, AALP_AA1G186200, AALP_AA3G223200, AALP_AA6G119900, LIP1, AALP_AA6G015200,
AALP_AA1G225100, AALP_AA4G188900, AALP_AA5G114300, AALP_AA8G373300, AALP_AA8G484800, AALP_AA5G195000, AALP_AA8G199900, AALP_AA8G502100, AALP_AA6G189100, AALP_AA7G073000, AALP_AA7G244700, AALP_AA5G000700, AALP_AA1G149700, AALP_AA1G205000, AALP_AA1G018300, AALP_AA3G143300, AALP_AAs64104U000500, AALP_AA5G014800, AALP_AA4G118500, AALP_AA8G104500, AALP_AA8G426100, AALP_AAs64104U000200, AALP_AA1G031300, AALP_AA1G109200, AALP_AA4G120500,
AALP_AA1G176100, AALP_AA8G481600, AALP_AA7G092200, AALP_AAs63430U000100, AALP_AA6G249400, AALP_AA8G380800, AALP_AA8G339600, AALP_AA7G243400, AALP_AA1G328600, AALP_AA7G209300, AALP_AA8G486500, AALP_AA8G197400, AALP_AA8G285600, AALP_AA2G259500, AALP_AA2G148800, AALP_AA8G018500, AALP_AA3G309000, AALP_AA4G182500, AALP_AA4G269500, AALP_AA2G252300, AALP_AA1G307500, AALP_AA8G440300, AALP_AA1G141300, AALP_AA7G149600, AALP_AA6G049100,
AALP_AA8G387300, AALP_AA3G103600, AALP_AAs55493U000100, AALP_AA8G236700, AALP_AA8G131900, AALP_AA4G038600, AALP_AA3G198500, AALP_AA6G099800, AALP_AA8G423100, AALP_AA8G221800, AALP_AA8G092800, AALP_AA6G324400, AALP_AA3G068400, AALP_AA6G136800, AALP_AA8G347200, AALP_AAs45999U000300, AALP_AA5G150400, AALP_AA8G059900, AALP_AA5G151800, AALP_AA8G174300, AALP_AA2G195200, AALP_AA8G082400, AALP_AA8G258600, AALP_AA8G488800, AALP_AA6G252500,
AALP_AA2G216400, AALP_AA7G000200, AALP_AA3G100700, AALP_AA1G332200, AALP_AA1G276600, AALP_AA6G303600, AALP_AA6G054000, AALP_AA8G252200, AALP_AA1G295600, AALP_AA4G073800, AALP_AA3G101300, AALP_AAs60811U000100, AALP_AA7G230700, AALP_AA8G327400, AALP_AA5G124600, AALP_AA8G248300, AALP_AA5G255700, AALP_AA6G156400, AALP_AA1G173200, AALP_AA5G158500, AALP_AA2G254900, AALP_AA2G145500, AALP_AA3G171100, AALP_AA8G291100, AALP_AA3G126500,
AALP_AA8G261300, AALP_AA8G372200, AALP_AA6G116200, AALP_AA4G157600, AALP_AA1G182900, AALP_AAs73517U000100, AALP_AA1G329800, AALP_AA3G205500, AALP_AA5G258300, AALP_AA7G107700, AALP_AA8G352500, AALP_AA4G200700, AALP_AA6G148300, AALP_AA7G042800, AALP_AA7G265100, AALP_AA3G034000, AALP_AA4G259200, AALP_AA4G229900, AALP_AA1G235500, AALP_AA1G113800, AALP_AA1G332500, AALP_AA8G148200, AALP_AA5G117400, AALP_AAs45999U001000, AALP_AA8G436000,
AALP_AA3G010000, AALP_AA7G118300, AALP_AA2G031400, AALP_AA6G208700, AALP_AA5G040700, AALP_AA7G076100, AALP_AA3G160300, AALP_AA5G084400, AALP_AA6G101300, AALP_AA7G104000, AALP_AA6G101400, AALP_AA5G265300, AALP_AA5G253400, AALP_AA8G028200, AALP_AA4G272500, AALP_AA6G234500, AALP_AA1G239800, AALP_AA4G220300, AALP_AA7G086500, AALP_AA5G150800, AALP_AA3G124000, AALP_AA2G175600, AALP_AA2G076900, AALP_AA8G494700, AALP_AA2G260700,
AALP_AAs45999U001500, AALP_AA8G135000, AALP_AA5G190100, AALP_AA3G263700, AALP_AA2G095900, AALP_AA4G161700, AALP_AA3G372700, AALP_AA2G209900, AALP_AA3G226700, AALP_AA6G037600, AALP_AA8G043500, AALP_AA2G194100, AALP_AA6G285300, AALP_AA4G153700, AALP_AA4G236500, AALP_AA3G127900, AALP_AA1G092200, AALP_AA8G164400, AALP_AA8G324700, AALP_AA4G229800, AALP_AA8G095400, AALP_AA3G226000, AALP_AA4G192700, AALP_AA1G256600, AALP_AA8G096300,
AALP_AA8G450400, AALP_AA8G355600, AALP_AA8G446600, AALP_AA8G374800, AALP_AA8G416800, AALP_AA6G307400, AALP_AA8G010200, AALP_AA1G035000, AALP_AA8G165900, AALP_AA8G486600, AALP_AA1G287700, AALP_AA5G114700, AALP_AA7G084400, AALP_AA4G243100, AALP_AA4G163900, AALP_AA4G236000, AALP_AA3G182900, AALP_AA1G135600, AALP_AA6G276000, AALP_AA5G283100, AALP_AA3G140000, AALP_AA3G151100, AALP_AA2G065400, AALP_AA2G133200, AALP_AA8G473600,
AALP_AA8G005900, AALP_AA1G067500, AALP_AA8G052400, AALP_AA1G248800, AALP_AA8G316000, AALP_AA1G339600, AALP_AA8G082900, AALP_AA4G209400, AALP_AA5G101100, AALP_AA7G246800, AALP_AA7G161000, AALP_AA7G263000, AALP_AA8G277800, AALP_AA3G127000, AALP_AA3G112200, AALP_AA5G272600, AALP_AA4G082000, AALP_AA8G460100, AALP_AA4G272400, AALP_AA4G046600, AALP_AA5G072100, AALP_AA2G059400, AALP_AA6G255900, AALP_AA8G178900, AALP_AA7G157900,
AALP_AA2G088400, AALP_AA7G206700, AALP_AA6G154200, AALP_AA5G185300, AALP_AA6G347100, AALP_AA5G101200, AALP_AA3G209500, AALP_AA5G155800, AALP_AA2G176000, AALP_AA8G199200, AALP_AA7G207000, AALP_AA1G088200, AALP_AA7G260900, AALP_AA4G058800, AALP_AA6G303900, AALP_AA8G337200, AALP_AA5G293100, AALP_AA7G043400, AALP_AA8G045300, AALP_AA2G009700, AALP_AA3G223300, AALP_AA6G195700, AALP_AA3G079200, AALP_AAs39947U000100, AALP_AA2G263100,
psbC, AALP_AA5G093200, AALP_AAs65934U000800, AALP_AA3G253700, AALP_AA7G168300, AALP_AA5G274300, AALP_AA2G047700, AALP_AA3G337400, AALP_AA7G053900, AALP_AA3G252200, AALP_AA7G202400, AALP_AA8G224400, AALP_AA1G088700, AALP_AA7G195100, AALP_AA4G186500, AALP_AA3G219800, AALP_AA2G252500, AALP_AA3G195800, AALP_AA3G115600, AALP_AA8G465600, AALP_AA8G499900, AALP_AA1G059400, AALP_AA6G235400, AALP_AA8G152800, AALP_AA8G261400,
AALP_AA4G146300, AALP_AA7G102000, AALP_AAs55026U000200, AALP_AA8G316100, AALP_AA6G078300, AALP_AA6G304000, AALP_AA6G073100, AALP_AA2G257300, AALP_AA1G192900, AALP_AA2G168700, AALP_AA2G031300, AALP_AA6G262500, AALP_AA7G042000, AALP_AA7G012200, AALP_AA8G088900, AALP_AA8G321100, AALP_AA7G207500, AALP_AA6G157600, AALP_AA4G228100, AALP_AA4G243200, AALP_AA8G017800, AALP_AA5G063500, AALP_AA1G009200, AALP_AA8G440200, AALP_AA2G214500,
AALP_AA3G225800, AALP_AA8G412300, AALP_AA5G024800, AALP_AA4G055400, AALP_AA3G075500, AALP_AA2G221600, AALP_AA5G276200, AALP_AA8G370900, AALP_AA2G128500, AALP_AA1G171200, AALP_AA6G326200, AALP_AA6G061800, AALP_AA8G256900, AALP_AA3G204700, AALP_AA6G348400, AALP_AA8G101600, AALP_AA8G119600, AALP_AA8G197800, AALP_AA5G223700, AALP_AA5G197600, AALP_AA3G182400, AALP_AA1G055200, AALP_AA5G147000, AALP_AA8G099100, AALP_AA3G263800,
AALP_AA2G124300, AALP_AA7G066600, AALP_AA5G293400, AALP_AA6G014200, AALP_AA8G342300, AALP_AA8G367800, AALP_AA3G155600, AALP_AA2G055100, AALP_AA6G217600, AALP_AA7G100900, AALP_AA5G146900, AALP_AAs58717U000300, AALP_AA7G200900, AALP_AA2G236700, AALP_AA2G176600, AALP_AA1G090800, AALP_AA1G341900, AALP_AA3G360900, AALP_AA5G257800, AALP_AA3G200300, AALP_AA1G130400, AALP_AA3G211400, AALP_AA1G015200, AALP_AA8G337400, AALP_AA2G200400,
AALP_AA6G136600, AALP_AA2G224000, AALP_AA1G215100, AALP_AA4G142600, AALP_AA3G170100, AALP_AA2G024900, AALP_AA7G264500, AALP_AA8G212300, AALP_AA8G408900, AALP_AA3G102800, AALP_AA1G143400, AALP_AA5G167900, AALP_AA5G000300, AALP_AA5G288600, AALP_AA8G047900, AALP_AA7G163000, AALP_AA8G208700, AALP_AA1G300700, AALP_AA4G223100, AALP_AA8G340600, AALP_AA2G135900, AALP_AA1G215000, AALP_AA4G171400, AALP_AA8G372500, AALP_AA8G040300,
AALP_AA1G321900, AALP_AA5G225800, AALP_AA8G061800, AALP_AA5G082000, AALP_AA2G142400, AALP_AA5G288500, AALP_AA8G354800, AALP_AA2G236900, AALP_AA2G152000, AALP_AA6G130300, AALP_AA8G310800, AALP_AA5G191200, AALP_AAs44946U000100, AALP_AA7G156700, AALP_AA1G339000, AALP_AA1G225500, AALP_AA2G234700, AALP_AA8G479800, AALP_AA8G487600, AALP_AA5G280400, AALP_AA4G168700, AALP_AA8G199800, AALP_AA8G019700, AALP_AA1G327600, AALP_AA1G035800,
AALP_AA2G221900, AALP_AA8G378200, AALP_AA1G205500, AALP_AA2G250400, AALP_AA5G147300, AALP_AA3G009200, AALP_AA8G422800, AALP_AA8G114500, AALP_AA7G161600, AALP_AA7G262900, AALP_AA6G269400, AALP_AA8G180800, AALP_AA7G250100, AALP_AA6G240300, AALP_AA4G076600, AALP_AA5G062500, AALP_AA8G326400, AALP_AA3G005900, AALP_AA3G218800, AALP_AA4G251100, AALP_AA7G164300, AALP_AA8G493100, AALP_AA8G126200, AALP_AA7G234100, AALP_AA1G230400,
AALP_AA4G111900, AALP_AA3G157400, AALP_AA8G339300, AALP_AA7G276000, AALP_AA1G335600, AALP_AA1G322500, AALP_AA2G249200, AALP_AA3G143200, AALP_AA4G001700, AALP_AA8G507100, AALP_AAs46367U000400, AALP_AA8G473500, AALP_AA6G067100, AALP_AA3G370200, AALP_AA7G056400, AALP_AA8G422900, AALP_AA3G067000, AALP_AA4G191800, AALP_AA8G056800, AALP_AA5G258800, AALP_AA6G055100, AALP_AA8G237000, AALP_AAs72355U000300, AALP_AA4G001900, AALP_AA5G167800,
AALP_AA3G351400, AALP_AA6G000700, AALP_AA2G031900, AALP_AA6G333500, AALP_AA4G145500, AALP_AA7G026400, AALP_AA4G244500, AALP_AA3G252900, AALP_AA3G331600, AALP_AA1G327800, AALP_AA7G015900, AALP_AA4G046400, AALP_AA8G238700, AALP_AA3G277900, AALP_AA2G172700, AALP_AA4G192900, AALP_AA1G039800, AALP_AA8G240600, AALP_AA7G218900, AALP_AA3G360800, AALP_AA7G103000, AALP_AA3G252700, AALP_AA8G127700, AALP_AA5G217200, AALP_AA2G213100,
AALP_AA7G012800, AALP_AA1G237000, AALP_AA4G072300, AALP_AA8G307400, AALP_AA1G278200, AALP_AA8G375900, AALP_AA2G069400, AALP_AA2G240100, AALP_AA3G134800, AALP_AA8G347700, AALP_AA1G015000, GATA, AALP_AA1G072700, AALP_AA6G272100, AALP_AAs47561U001000, AALP_AA3G344000, AALP_AA5G214300, AALP_AA6G210200, AALP_AA1G041900, AALP_AA1G118100, AALP_AAs58904U000600, AALP_AA8G471600, AALP_AA8G463900, AALP_AA3G135100, AALP_AA5G048800,
AALP_AA6G202600, AALP_AA1G140400, AALP_AA6G000300, AALP_AA8G131100, AALP_AA8G052700, AALP_AA8G183700, AALP_AA2G088300, AALP_AAs39363U000100, AALP_AA7G243100, AALP_AA5G001400, AALP_AA3G281300, AALP_AA2G071300, AALP_AA5G060200, MED4, AALP_AA5G136900, AALP_AA8G082300, AALP_AA3G000100, AALP_AA5G137900, AALP_AA3G283300, AALP_AA3G230400, AALP_AA7G061300, AALP_AA1G071500, AALP_AA3G210100, AALP_AA8G328000, AALP_AA2G238600,
AALP_AA2G153400, AALP_AA1G329900, AALP_AA4G238500, AALP_AA2G175300, AALP_AA1G333700, AALP_AA2G186200, AALP_AA8G188800, AALP_AA7G232900, AALP_AA8G074900, AALP_AAs48252U000400, AALP_AA3G100000, AALP_AA6G073600, AALP_AA2G076200, AALP_AA3G009400, AALP_AA1G103400, AALP_AA5G211400, AALP_AA6G209900, AALP_AA3G129200, AALP_AA4G145400, AALP_AAs74635U001200, AALP_AA4G117900, AALP_AA3G128100, AALP_AA8G211100, AALP_AA3G093400, AALP_AA3G071200,
AALP_AA1G285200, AALP_AA2G235000, AALP_AA3G265200, AALP_AA5G000600, AALP_AA8G473700, AALP_AA2G140900, AALP_AA5G234200, AALP_AA3G207400, AALP_AA2G191600, AALP_AA2G213400, AALP_AA3G110600, AALP_AA8G307500, AALP_AA5G226200, AALP_AA7G196600, AALP_AA1G083900, AALP_AA3G083300, AALP_AA6G310000, AALP_AA8G089700, AALP_AA3G107300, AALP_AA1G045900, AALP_AA8G499100, AALP_AA3G083900, AALP_AA8G135700, AALP_AA8G024000, AALP_AA8G333300,
AALP_AA6G232900, AALP_AA3G133100, AALP_AAs50665U000700, AALP_AA6G266100, AALP_AA8G406600, AALP_AA8G012000, AALP_AA8G423800, AALP_AA1G293700, AALP_AA4G141400, AALP_AAs51321U000900, AALP_AA8G118500, AALP_AAs71746U000200, AALP_AA1G215200, AALP_AA8G088200, AALP_AA8G439600, AALP_AA3G147100, AALP_AA2G214000, AALP_AAs51321U000500, AALP_AA3G129100, AALP_AA7G227800, AALP_AA7G178400, AALP_AA1G267000, AALP_AA8G076300, AALP_AA8G493300, AALP_AA5G161000,
AALP_AAs72355U000200, AALP_AA5G097500, AALP_AA6G016200, AALP_AA6G290300, AALP_AA1G120900, AALP_AA8G335300, AALP_AA6G000600, AALP_AA1G053900, AALP_AA8G317000, AALP_AA1G193400, AALP_AA2G224400, AALP_AA6G292700, AALP_AA1G121600, AALP_AA5G188400, AALP_AA1G192600, AALP_AA4G140000, AALP_AA8G372100, AALP_AA6G062800, AALP_AA1G130500, AALP_AA1G091900, AALP_AA7G045500, AALP_AA3G012200, AALP_AA5G014300, AALP_AA7G161100, AALP_AA6G293300,
AALP_AA5G090800, AALP_AA1G202700, AALP_AA1G337300, AALP_AA8G049900, AALP_AA4G006600, AALP_AA6G095500, AALP_AA3G031200, AALP_AA7G231900, AALP_AA2G093100, AALP_AA7G185600, AALP_AA8G265700, AALP_AA1G333000, AALP_AA3G134200, AALP_AA3G336300, AALP_AA8G171600, AALP_AA8G445700, AALP_AA3G029700, AALP_AA8G233700, AALP_AA7G229400, AALP_AA3G134100, AALP_AA5G000400, AALP_AA3G262100, AALP_AA3G206800, AALP_AA8G176600, AALP_AA8G463800,
AALP_AA3G009500, AALP_AA1G202000, AALP_AA6G208000, AALP_AA7G279700, AALP_AA8G500800, AALP_AA2G249300, AALP_AA2G112600, AALP_AA8G187300, AALP_AA8G510400, AALP_AA1G234600, AALP_AA1G022900, AALP_AA7G180700, AALP_AAs55560U000700, AALP_AA3G304200, AALP_AA1G113300, AALP_AA7G137500, AALP_AA7G086700, AALP_AA2G197300, AALP_AA6G129700, AALP_AA1G054000, AALP_AA8G515700, AALP_AA1G245500, AALP_AA3G146400, AALP_AA2G095600, PFK,
AALP_AA3G103100, AALP_AA4G168500, AALP_AA8G339200, AALP_AA8G132000, AALP_AA3G320900, AALP_AA7G130200, AALP_AA8G486300, AALP_AA2G178400, AALP_AA1G032400, AALP_AA2G192100, AALP_AA2G081300, AALP_AA4G233000, AALP_AA8G513700, AALP_AA8G513500, AALP_AA8G198400, AALP_AA6G224000, AALP_AA6G144600, AALP_AA2G194200, AALP_AAs40503U000500, AALP_AAs55026U000500, AALP_AA8G424200, AALP_AA6G242100, AALP_AA3G160600, AALP_AA5G138000, AALP_AA8G037300,
AALP_AA3G295100, AALP_AA8G050000, AALP_AA8G072000, AALP_AA5G292900, AALP_AA1G038500, AALP_AA8G406500, AALP_AA6G055900, AALP_AA6G259200, AALP_AA6G126100, AALP_AA7G241700, AALP_AA5G276100, AALP_AA8G339500, AALP_AA6G285500, AALP_AA8G189400, AALP_AA1G084100, AALP_AA7G247600, AALP_AA4G163500, AALP_AA4G128000, AALP_AA5G034000, AALP_AA2G220500, AALP_AA6G177700, AALP_AA7G129800, AALP_AA7G202000, AALP_AA5G023700, AALP_AA3G196500,
AALP_AA3G207500, AALP_AA1G180300, AALP_AA3G327900, AALP_AA8G074800, AALP_AA6G318800, AALP_AA1G294400, AALP_AA3G141400, AALP_AA8G480600, AALP_AA7G176900, AALP_AA8G198600, AALP_AA8G494500, AALP_AA8G167800, AALP_AA4G038500, AALP_AA8G369800

Regulon: AALP_AA1G031600 targets
